A KEGG organism pathway
Organism: Tessaracoccus palaemonis (Prokaryotes > Bacteria > Actinomycetota > Tessaracoccus)
Projected from a reference pathway through KEGG orthologs, so not all of it need apply to this organism.
Only part of this genome's gene assignments is listed here.

[Reaction sequence 1 (genes listed for only part of it)]
Step 1: Nitrate => Nitrite. Nitrite + Acceptor + H2O <=> Nitrate + Reduced acceptor (R00798, EC 1.7.99.-). Catalysed by nitrate reductase / nitrite oxidoreductase, alpha subunit: KDB89_11105; nitrate reductase / nitrite oxidoreductase, beta subunit: narH (KDB89_11100); nitrate reductase gamma subunit: narI (KDB89_11090). Alternatively: Nitrate + Hydroquinone <=> Nitrite + Quinone + H2O (R09497, EC 1.7.5.1). Catalysed by nitrate reductase / nitrite oxidoreductase, alpha subunit: KDB89_11105; nitrate reductase / nitrite oxidoreductase, beta subunit: narH; nitrate reductase gamma subunit: narI.
Step 2: Nitrite => Ammonia. Reaction R00787 or R05712.

[Further reactions]
  Ammonia => L-Glutamine. ATP + L-Glutamate + Ammonia <=> ADP + Orthophosphate + L-Glutamine (R00253, EC 6.3.1.2). Catalysed by glutamine synthetase: glnA (KDB89_09920), KDB89_09990.
  L-Glutamate <=> Ammonia. L-Glutamate + NADP+ + H2O <=> 2-Oxoglutarate + Ammonia + NADPH + H+ (R00248, EC 1.4.1.13, 1.4.1.4). Catalysed by glutamate dehydrogenase (NADP+): gdhA (KDB89_09025); glutamate synthase (NADPH) large chain: gltB (KDB89_06565); glutamate synthase (NADPH) small chain: KDB89_06570.
  L-Glutamine => L-Glutamate. 2 L-Glutamate + NADP+ <=> L-Glutamine + 2-Oxoglutarate + NADPH + H+ (R00114, EC 1.4.1.13). Catalysed by glutamate synthase (NADPH) large chain: gltB; glutamate synthase (NADPH) small chain: KDB89_06570.
  2-Nitropropane => Nitrite. Ethylnitronate + Oxygen + Reduced FMN <=> Acetaldehyde + Nitrite + FMN + H2O (R00025, EC 1.13.12.16). Catalysed by nitronate monooxygenase: KDB89_11135.

[Other genes on the map]
  KDB89_11080: MFS transporter [K02575]
  KDB89_11085: MFS transporter [K02575]

Name of this pathway: Nitrogen metabolism - Tessaracoccus palaemonis
KEGG pathway tej00910
Class: Metabolism > Energy metabolism
